Pathway: O-Antigen nucleotide sugar biosynthesis - Glutamicibacter arilaitensis
KEGG pathway aai00541
Organism: Glutamicibacter arilaitensis (Prokaryotes > Bacteria > Actinomycetota > Glutamicibacter)
Genes are placed on KEGG's reference pathway by orthology. The organism may not use every step.
Class: Metabolism > Glycan biosynthesis and metabolism

[UDP-ManNAcA biosynthesis, UDP-GlcNAc => UDP-ManNAcA (module M01014, complete in this genome)]
(1) UDP-N-acetyl-alpha-D-glucosamine <=> UDP-N-acetyl-D-mannosamine (R00420, EC 5.1.3.14). Catalysed by UDP-N-acetylglucosamine 2-epimerase (non-hydrolysing): wecB (AARI_14190).
(2) UDP-N-acetyl-D-mannosamine => UDP-N-acetyl-D-mannosaminouronate. UDP-N-acetyl-D-mannosamine + 2 NAD+ + H2O <=> UDP-N-acetyl-D-mannosaminouronate + 2 NADH + 2 H+ (R03317, EC 1.1.1.336). Catalysed by UDP-N-acetyl-D-mannosaminuronic acid dehydrogenase: wecC (AARI_14180).

[Further reactions]
* UDP-glucose => UDP-glucuronate. UDP-glucose + H2O + 2 NAD+ <=> UDP-glucuronate + 2 NADH + 2 H+ (R00286, EC 1.1.1.22). Catalysed by UDPglucose 6-dehydrogenase: AARI_23120.
* N-Acetyl-D-mannosamine 6-phosphate <=> N-Acetylneuraminate 9-phosphate. N-Acetylneuraminate 9-phosphate + Orthophosphate <=> N-Acetyl-D-mannosamine 6-phosphate + Phosphoenolpyruvate + H2O (R04435, EC 2.5.1.56). Catalysed by N-acetylneuraminate synthase: AARI_34160.
* N-Acetyl-D-mannosamine => N-Acetylneuraminate. N-Acetylneuraminate + Orthophosphate <=> N-Acetyl-D-mannosamine + Phosphoenolpyruvate + H2O (R01804, EC 2.5.1.56). Catalysed by N-acetylneuraminate synthase: AARI_34160.
* D-Mannose 1-phosphate <=> GDP-mannose. GTP + D-Mannose 1-phosphate <=> Diphosphate + GDP-mannose (R00885, EC 2.7.7.13). Catalysed by mannose-1-phosphate guanylyltransferase: manC (AARI_07240).
* D-Glucose 1-phosphate <=> UDP-glucose. UTP + D-Glucose 1-phosphate <=> Diphosphate + UDP-glucose (R00289, EC 2.7.7.9). Catalysed by UTP--glucose-1-phosphate uridylyltransferase: galU (AARI_14490).
* N-Acetyl-alpha-D-glucosamine 1-phosphate => UDP-N-acetyl-alpha-D-glucosamine. UTP + N-Acetyl-alpha-D-glucosamine 1-phosphate <=> Diphosphate + UDP-N-acetyl-alpha-D-glucosamine (R00416, EC 2.7.7.23). Catalysed by bifunctional UDP-N-acetylglucosamine pyrophosphorylase / glucosamine-1-phosphate N-acetyltransferase: glmU (AARI_07960).

[Modules complete in this genome]
* UDP-ManNAcA biosynthesis, UDP-GlcNAc => UDP-ManNAcA (M01014)
